Organism: Musa acuminata
Source: MapMan bin assignment (PLAZA 5.0)

Genes assigned to this bin (1):
- Ma04_g13320

MapMan bin: Protein modification > phosphorylation > TKL protein kinase superfamily > MLK protein kinase families > protein kinase (MLK-PP2C)
Identifier: 18.4.1.31.3
Parent bin: Protein modification > phosphorylation > TKL protein kinase superfamily > MLK protein kinase families
